CNIH4: predicted functional interactions
Reactome functional interaction network. Organism: Homo sapiens.

- CNIH4 has a predicted functional interaction (classifier score) with TSNARE1 (0.90).